# Mbd3l3
Organism: Rattus norvegicus (translated from human by orthology)
Evidence: text mining, prediction, high-throughput screens or automatic expansion of pathway diagrams; not curated as such by hand
Identifier: A0A8I5ZYX3

Text-mined or predicted regulation:
1. Mbd2 induces transcription of Mbd3l3 [ExTRI; PMID 15701600]
2. Transcription factors without a cited paper, each regulates transcription of Mbd3l3: A0A8I5ZMQ8, Fos, Gata3 [PAZAR, DoRothEA confidence D]